# Homologous recombination - Kytococcus sedentarius
KEGG pathway kse03440
Organism: Kytococcus sedentarius (Prokaryotes > Bacteria > Actinomycetota > Kytococcus)
Derived from the reference map by orthology, which does not show that the pathway is active here.
Only part of this genome's gene assignments is listed here.
Class: Genetic Information Processing > Replication and repair

Homologous recombination (HR) is essential for the accurate repair of DNA double-strand breaks (DSBs), potentially lethal lesions. HR takes place in the late S-G2 phase of the cell cycle and involves the generation of a single-stranded region of DNA, followed by strand invasion, formation of a Holliday junction, DNA synthesis using the intact strand as a template, branch migration and resolution. It is investigated that RecA/Rad51 family proteins play a central role. The breast cancer susceptibility protein Brca2 and the RecQ helicase BLM (Bloom syndrome mutated) are tumor suppressors that maintain genome integrity, at least in part, through HR.

Genes:
Ksed_09250: guanosine pentaphosphate synthetase I/polynucleotide phosphorylase [K00962; EC 2.7.7.8]
Ksed_15340: Holliday junction endonuclease RuvC [K01159; EC 3.1.21.10]
Ksed_02520: primary replicative DNA helicase [K02314; EC 5.6.2.3]
Ksed_11920: DNA primase [K02316; EC 2.7.7.101]
Ksed_12970: DNA polymerase I [K02335; EC 2.7.7.7]
Ksed_16450: DNA polymerase III, alpha subunit [K02337; EC 2.7.7.7]
Ksed_00020: DNA polymerase III, beta subunit [K02338; EC 2.7.7.7]
Ksed_17390: DNA polymerase III, delta subunit [K02340; EC 2.7.7.7]
Ksed_24860: DNA polymerase III, gamma/tau subunit [K02341; EC 2.7.7.7]
Ksed_16150: exonuclease, DNA polymerase III, epsilon subunit family [K02342; EC 2.7.7.7]
Ksed_25950: DNA polymerase III, subunit gamma/tau [K02343; EC 2.7.7.7]
Ksed_15320: Holliday junction DNA helicase subunit RuvB [K03551; EC 5.6.2.4]
Ksed_06850: ATP-dependent DNA helicase RecQ [K03654; EC 5.6.2.4]
Ksed_01810: predicted transcriptional regulator with HTH domain [K03655; EC 5.6.2.4]
Ksed_10820: RecG-like helicase [K03655; EC 5.6.2.4]
Ksed_07720: ATP-dependent DNA helicase PcrA [K03657; EC 5.6.2.4]
Ksed_19150: DNA/RNA helicase, superfamily I [K03657; EC 5.6.2.4]
Ksed_19190: DNA/RNA helicase, superfamily I [K03657; EC 5.6.2.4]
Ksed_12760: primosomal protein N' (replication factor Y) - superfamily II helicase [K04066; EC 5.6.2.4]
